trehalose degradation II (cytosolic)

Organism: Zea mays NC358
Source: MaizeGDB_E2P2_NC358 E2P2 pathway table (computationally predicted pathway/genome database)

Steps:
1. α,α-trehalose + H2O => β-D-glucopyranose + α-D-glucopyranose (EC 3.2.1.28; TREHALA-RXN; location: periplasm (sensu Gram-negative Bacteria), cytosol)
   enzyme: alpha,alpha-trehalase, encoded by Zm00037ab021330
2. D-glucopyranose + ATP => D-glucopyranose 6-phosphate + ADP + H+ (EC 2.7.1.1, 2.7.1.2; GLUCOKIN-RXN)
   enzyme: hexokinase, encoded by Zm00037ab077110, Zm00037ab121280, Zm00037ab142270, Zm00037ab154530, Zm00037ab155560, Zm00037ab287870, Zm00037ab289430, Zm00037ab297940, Zm00037ab357910, Zm00037ab367450, Zm00037ab386630, Zm00037ab431680

Genes (13): Zm00037ab021330, Zm00037ab077110, Zm00037ab121280, Zm00037ab142270, Zm00037ab154530, Zm00037ab155560, Zm00037ab287870, Zm00037ab289430, Zm00037ab297940, Zm00037ab357910, Zm00037ab367450, Zm00037ab386630, Zm00037ab431680

Identifier: PWY0-1182
Pathway class: Trehalose Degradation
Linked pathways: α,α-trehalose -> trehalose biosynthesis I; β-D-glucose 6-phosphate -> glycolysis I (from glucose 6-phosphate)
Evidence in the reference record: experimental

Summary (from the reference record of this pathway):
General information: Until recently, the existence of α,α-trehalose (a disaccharide widespread among microorganisms and invertebrates and involved in stress protection, particularly with regard to desiccation, freezing, and heat stress), in vascular plants was under debate. However, trehalose has since been shown to be present in Arabidopsis [PMID 11161063, 11520870]. Trehalase, the enzyme activity that hydrolyses α,α-trehalose, is present in all organs of higher plants, with the highest activities in flowers. In Arabidopsis, trehalase activity is present in multiple tissues and it is particularly high in flowers [PMID 11161063]. In Arabidopsis, the formation of Clubroot, a disease characterized by stunted growth and by gall formation in the root system of infected plants, resulted in a strong increase in trehalase activity in the roots (including the hypocotyls) [PMID 12118885].
